# Nucleotide metabolism > pyrimidines > de novo biosynthesis

Organism: Arabidopsis thaliana
Source: MapMan bin assignment (MapMan store resource 532)

Nucleotide metabolism > pyrimidines > de novo biosynthesis > carbamoyl phosphate synthetase heterodimer (2):
CARA, CARB

Nucleotide metabolism > pyrimidines > de novo biosynthesis > aspartate transcarbamoylase (ATC) (1):
- PYRB (PYRIMIDINE B)

Nucleotide metabolism > pyrimidines > de novo biosynthesis > dihydroorotase (PYR4) (1):
PYR4

Nucleotide metabolism > pyrimidines > de novo biosynthesis > dihydroorotate dehydrogenase (PYRD) (1):
PYRD

Nucleotide metabolism > pyrimidines > de novo biosynthesis > UMP synthase (UMPS) (1):
- AT3G54470 (uridine 5'-monophosphate synthase / UMP synthase (PYRE-F) (UMPS))

Nucleotide metabolism > pyrimidines > de novo biosynthesis > CTP synthetase (CTPS) (5):
AT4G20320 AT1G30820 AT4G02120 emb2742 AT2G34890

Identifier: 6.2.1
Parent bin: Nucleotide metabolism > pyrimidines
Child terms with annotated genes: Nucleotide metabolism > pyrimidines > de novo biosynthesis > carbamoyl phosphate synthetase heterodimer (2); Nucleotide metabolism > pyrimidines > de novo biosynthesis > aspartate transcarbamoylase (ATC) (1); Nucleotide metabolism > pyrimidines > de novo biosynthesis > dihydroorotase (PYR4) (1); Nucleotide metabolism > pyrimidines > de novo biosynthesis > dihydroorotate dehydrogenase (PYRD) (1); Nucleotide metabolism > pyrimidines > de novo biosynthesis > UMP synthase (UMPS) (1); Nucleotide metabolism > pyrimidines > de novo biosynthesis > CTP synthetase (CTPS) (5)
